5-phospho-alpha-D-ribose 1-diphosphate biosynthesis in Halomonas fontilapidosi

Class: Metabolic intermediate biosynthesis. Proteins placed by automatic annotation (unreviewed entries).

Sub-pathway: 5-phospho-alpha-D-ribose 1-diphosphate from D-ribose 5-phosphate (route I)
Step 1 of 1: ribose-phosphate diphosphokinase (EC 2.7.6.1). Genes: prs (FHR95_001116, A0A7W5GYE6)
  D-ribose 5-phosphate + ATP = 5-phospho-alpha-D-ribose 1-diphosphate + AMP + H(+) [RHEA:15609]

Not placed at a step:
Member: phosphopentomutase (EC 5.4.2.7). Genes: deoB (FHR95_002859, A0A7W5DN79)
  alpha-D-ribose 1-phosphate = D-ribose 5-phosphate [RHEA:18793]
  2-deoxy-alpha-D-ribose 1-phosphate = 2-deoxy-D-ribose 5-phosphate [RHEA:27658]
